TCA cycle in Fischerella NIES-3754

Genome GCF_001548455.1 (Cyanobacteriota); 9 of 16 orthologous groups present.

- GltA, Citrate synthase (COG0372; EC 2.3.3.16): FIS3754_RS14135 (WP_062247477.1, 378 aa)
  oxaloacetate + acetyl-CoA + H2O = citrate + CoA + H(+)
- AcnB, Aconitase B (COG1049; EC 4.2.1.3): FIS3754_RS15040 (WP_062247774.1, 912 aa)
  citrate = D-threo-isocitrate
- Icd, Isocitrate dehydrogenase (COG0538; EC 1.1.1.42): FIS3754_RS17845 (WP_062248534.1, 473 aa)
  D-threo-isocitrate + NADP(+) = 2-oxoglutarate + CO2 + NADPH
- LeuB, Isocitrate dehydrogenase (COG0473; EC 1.1.1.42): FIS3754_RS16360 (WP_009456990.1, 361 aa)
  D-threo-isocitrate + NADP(+) = 2-oxoglutarate + CO2 + NADPH
- SucD, Succinyl-CoA synthetase, alpha subunit (COG0074; EC 6.2.1.5): FIS3754_RS23395 (WP_062250224.1, 293 aa)
  succinate + ATP + CoA = succinyl-CoA + ADP + phosphate
- SucC, Succinyl-CoA synthetase, beta subunit (COG0045; EC 6.2.1.5): FIS3754_RS23400 (WP_062250226.1, 410 aa)
  succinate + ATP + CoA = succinyl-CoA + ADP + phosphate
- SdhA, Succinate dehydrogenase, flavoprotein subunit (COG1053; EC 1.3.5.1): FIS3754_RS00870 (WP_062242979.1, 575 aa)
  a quinone + succinate = fumarate + a quinol
- SdhB/FrdB, Succinate dehydrogenase, Fe-S protein subunit (COG0479; EC 1.3.5.1): FIS3754_RS09470 (WP_062246293.1, 334 aa)
  a quinone + succinate = fumarate + a quinol
- Mdh, Malate dehydrogenase (COG0039; EC 1.1.1.37): FIS3754_RS04590 (WP_062244340.1, 328 aa)
  (S)-malate + NAD(+) = oxaloacetate + NADH + H(+)
Not found in this genome: AcnA (COG1048), IcdM (COG2838), SucA (COG0567), TtdA (COG1951), FumA (COG1838), FumC (COG0114), AllD (COG2055)
